# Pafah1b2
Organism: Mus musculus (translated from human by orthology)
Identifier: Q61206
Protein name: Platelet-activating factor acetylhydrolase IB subunit alpha2

Regulation collected from pathway and interaction resources:
- Signalling regulators without a cited paper, each acts on Pafah1b2: Atm [SPIKE]
- Binding partners, no direction known: Acin1 [HPRD, SPIKE; PMID 16169070]; Asf1a [HPRD, SPIKE; PMID 16169070]; Cct3 [HPRD, SPIKE; PMID 16169070]; Pafah1b1 [HINT, HPRD, IntAct, Lit-BM-17; PMID 10727864, 12885786, 15572112, 33961781, 19622634, 27173435]; Pafah1b3 [HINT, HPRD, HuRI, IntAct, SPIKE; PMID 33961781, 11522926, 16189514, 32296183]; Ppp1r12c [HPRD, SPIKE; PMID 16169070]; Prkn [HPRD, SPIKE; PMID 16169070]; Rexo1 [HPRD, SPIKE; PMID 16169070]; Rplp0 [HPRD, SPIKE; PMID 16169070]; Sla [HPRD, SPIKE; PMID 16169070]; Snupn [HPRD, SPIKE; PMID 16169070]; Timm50 [HPRD, SPIKE; PMID 16169070]; Zfp36l1 [HPRD, SPIKE; PMID 16169070]